Organism: Eucalyptus grandis
Source: MapMan bin assignment (PLAZA 5.0)

Control (91):
- LOC104425737 (cyclin-dependent kinase inhibitor 3)
- LOC104456808 (wee1-like protein kinase)
- LOC104449287 (putative cyclin-A3-1)
- LOC104425392 (G2/mitotic-specific cyclin S13-7)
- LOC104449164 (cyclin-D4-1)
- LOC104447693 (cyclin-D3-3)
- LOC104456809 (wee1-like protein kinase)
- LOC104457273 (cyclin-dependent kinase inhibitor 1)
- LOC104416304 (cyclin-C1-2)
- LOC104426302 (E2F transcription factor-like E2FE)
- LOC104425813 (cyclin-dependent kinase D-3)
- Eucgr.A02382
- LOC104421750 (uncharacterized LOC104421750)
- Eucgr.J01238
- Eucgr.C00076
- LOC104420479 (cyclin-D2-1)
- LOC104448925 (G2/mitotic-specific cyclin-2)
- LOC104444453 (cyclin-U2-2)
- LOC104419312 (E2F transcription factor-like E2FF)
- LOC104453153 (cyclin-D3-1)
- Eucgr.C02776
- LOC104418712 (protein IN CHLOROPLAST ATPASE BIOGENESIS, chloroplastic)
- LOC104433512 (cyclin-dependent protein kinase inhibitor SMR6)
- Eucgr.B01941
- LOC104433648 (cyclin-dependent kinase G-2)
- LOC104456998 (cyclin-P3-1)
- Eucgr.H01182
- LOC104424834 (putative cyclin-D6-1)
- LOC104425861 (cell division control protein 2 homolog)
- LOC104418270 (cyclin-dependent kinase C-1)
- LOC104437724 (cyclin-A2-1)
- LOC104453207 (cyclin-dependent kinase inhibitor 7)
- LOC108956270 (hypothetical protein)
- LOC104457402 (cyclin-D5-1)
- LOC104437762 (protein tesmin/TSO1-like CXC 5)
- LOC104449298 (cyclin-D3-1)
- Eucgr.B03916
- LOC104424811 (cyclin-U1-1)
- Eucgr.B02374
- LOC104415974 (cyclin-dependent kinase E-1)
- LOC104422835 (G2/mitotic-specific cyclin-2)
- LOC104444419 (cyclin-U4-1)
- Eucgr.K03114
- LOC104436525 (cyclin-dependent protein kinase inhibitor SMR3)
- Eucgr.I01132
- LOC104434817 (F-box/LRR-repeat protein 17)
- LOC104418505 (cyclin-D3-3)
- LOC104433331 (uncharacterized LOC104433331)
- LOC104426183 (cyclin-dependent kinase G-2)
- LOC104415506 (cyclin-L1-1)
- LOC104421234 (cyclin-dependent kinases regulatory subunit 1)
- LOC104455189 (putative cyclin-D7-1)
- LOC104421427 (cyclin-dependent kinase C-2)
- LOC104457120 (protein IN CHLOROPLAST ATPASE BIOGENESIS, chloroplastic)
- LOC104444388 (cyclin-dependent kinase inhibitor 7)
- LOC104454522 (retinoblastoma-related protein)
- LOC104455807 (cyclin-dependent protein kinase inhibitor SMR3)
- LOC104436745 (cyclin-dependent kinase F-1)
- LOC104456034 (cyclin-dependent kinase inhibitor 5)
- LOC104421442 (G2/mitotic-specific cyclin S13-7)
- LOC104439509 (transcription factor-like protein DPB)
- LOC104447105 (transcription factor E2FA)
- LOC104421337 (transcription factor E2FB)
- LOC104440204 (putative cyclin-D6-1)
- Eucgr.B03689
- LOC104449491 (cyclin-A2-3)
- Eucgr.E04224
- LOC104450526 (cyclin-A1-1)
- LOC104447862 (cyclin-D3-3)
- LOC104423485 (cyclin-dependent protein kinase inhibitor SMR9)
- LOC104456402 (cell division control protein 2 homolog A)
- LOC104419028 (zinc finger protein ZAT3)
- LOC104419223 (cyclin-dependent protein kinase inhibitor SMR6)
- LOC104425139 (uncharacterized LOC104425139)
- Eucgr.G01462
- LOC104435404 (cyclin-J18)
- LOC104449861 (regulator of telomere elongation helicase 1 homolog)
- LOC104439159 (protein tesmin/TSO1-like CXC 5)
- LOC104432921 (cyclin-D1-1)
- LOC104432304 (cyclin-H1-1)
- LOC104435434 (cyclin-SDS-like)
- LOC104414861 (cyclin-T1-4)
- Eucgr.J00398
- LOC104447839 (putative cyclin-A3-1)
- LOC104448958 (cyclin-dependent kinase B2-2)
- LOC104448401 (cyclin-B1-5)
- LOC104444614 (cyclin-T1-5)
- LOC104434039 (cyclin-dependent kinases regulatory subunit 1)
- LOC104422636 (cyclin-dependent protein kinase inhibitor SMR6)
- LOC104421751 (cyclin-dependent protein kinase inhibitor SMR3)
- LOC104432330 (cyclin-P3-1)

DNA replication (104):
LOC104420611, LOC104426401, LOC104440592, LOC104419666, Eucgr.B01339, Eucgr.L01587, LOC104421000, LOC104456527, LOC104434005, LOC104445822, LOC104422418, LOC104449349, LOC104456906, LOC104423501, LOC104421640, LOC104425881, Eucgr.H01429, LOC104415868, LOC104432726, LOC104441251, LOC104440804, Eucgr.B01342, LOC104453362, LOC104435818, LOC104441316,
LOC104444824, LOC104457116, LOC104414311, LOC104421520, LOC104443985, LOC104414246, LOC104433741, LOC104450918, LOC104454094, LOC104433817, LOC104454390, LOC104427667, LOC104444878, Eucgr.H03265, LOC104425075, LOC104433642, LOC104418096, LOC104450603, Eucgr.B01834, Eucgr.F01317, LOC104418231, LOC104425494, Eucgr.L02901, LOC104428658, LOC104435034,
LOC104442349, LOC104425632, Eucgr.B01329, LOC104437239, LOC104436124, LOC108954958, LOC104436127, LOC104421226, LOC104447906, Eucgr.H01435, LOC104456968, LOC104414637, LOC104450925, LOC104437402, Eucgr.B01348, LOC104456012, LOC104451548, LOC104432659, LOC104425191, LOC104443285, LOC104422992, LOC104426581, LOC104456702, LOC104415662, Eucgr.I01173,
LOC104434158, LOC104420885, Eucgr.F01264, LOC104456397, LOC104438150, LOC104441792, LOC104418941, Eucgr.J01445, LOC104421306, LOC104434763, LOC104433625, LOC104421923, LOC104449465, Eucgr.L00806, LOC104421078, LOC104426812, LOC104448554, Eucgr.H03266, LOC104429734, Eucgr.K02554, LOC104416534, LOC104426392, LOC104426529, LOC104433818, Eucgr.I02634,
Eucgr.B01835, LOC104426528, Eucgr.A02136, LOC104421373

Mitosis and meiosis (161):
Eucgr.L01882, Eucgr.C02311, LOC104425583, LOC104436576, LOC104455622, LOC104414204, Eucgr.D02411, LOC104423216, Eucgr.D02400, LOC104448218, Eucgr.D02667, LOC104425065, LOC104423107, LOC104434053, LOC104436526, LOC104417984, Eucgr.C00455, LOC104456005, Eucgr.B00952, LOC104452873, LOC104435958, LOC104423048, Eucgr.B00325, LOC104437239, LOC104426038,
Eucgr.L00875, LOC104426242, LOC104424613, LOC104454403, LOC104417677, LOC104423905, LOC104426355, LOC104435210, LOC104421489, LOC104442198, LOC104442300, LOC104441819, LOC104416017, LOC104457403, LOC104418314, LOC104437473, LOC104415140, LOC104440713, LOC104449753, Eucgr.C00460, Eucgr.C00458, LOC104415690, Eucgr.L00388, LOC104423733, LOC104440833,
LOC104450731, LOC104418268, LOC104436168, LOC104422014, LOC104427967, LOC104426087, LOC104415172, LOC104424408, LOC104440824, LOC104426075, LOC104423053, LOC104450473, LOC104443553, LOC104433521, Eucgr.E03552, Eucgr.J03109, LOC104421800, LOC104422707, LOC104450138, Eucgr.E03557, LOC104425632, LOC104452702, LOC104456431, LOC104426714, LOC104427069,
LOC104436530, LOC104430614, LOC104445554, Eucgr.E00781, LOC104425382, LOC104429846, LOC104439719, Eucgr.G00629, LOC104423223, LOC104417056, LOC104453807, Eucgr.E01958, LOC104425820, LOC104437402, LOC104420611, LOC104450505, LOC104434546, LOC104423592, LOC104450068, LOC104434106, LOC104441056, LOC104422341, LOC104438150, LOC104445189, Eucgr.E03560,
LOC104422609, LOC104430554, LOC104447946, LOC104449122, LOC104450300, LOC104448396, LOC104445585, LOC104419730, LOC104420029, Eucgr.C00258, LOC104443672, LOC104444278, Eucgr.C00337, LOC104442430, LOC104418132, LOC104433933, Eucgr.K00479, LOC104437601, LOC104451930, LOC104455744, Eucgr.D00108, LOC104456061, LOC104454563, LOC104420487, LOC104454306,
LOC104448550, Eucgr.C00011, LOC104449856, Eucgr.L03482, Eucgr.B00955, LOC104442349, LOC104418737, LOC104437138, LOC104455025, Eucgr.K02554, LOC104449731, LOC104442267, LOC104424299, LOC104416598, LOC104456308, LOC104421385, LOC104422841, LOC104445307, LOC104450358, Eucgr.J02462, Eucgr.C02462, LOC104434296, LOC104438287, LOC104457005, LOC104452745,
LOC104419362, LOC104455911, LOC104442102, LOC104421752, Eucgr.L02336, Eucgr.D02408, LOC104418179, LOC104428397, LOC104433641, LOC104452691, LOC104425761

Cytokinesis (89):
Eucgr.C00849 Eucgr.G00601 Eucgr.G00602 Eucgr.G02275 Eucgr.H03209 Eucgr.I00789 LOC104414267 LOC104414470 LOC104414944 LOC104414988 LOC104415099 LOC104415130 LOC104415132 LOC104415284 LOC104415553 LOC104418500 LOC104419428 LOC104419518 LOC104420694 LOC104420992 LOC104421677 LOC104421700 LOC104421826 LOC104422309 LOC104423021
LOC104423135 LOC104423871 LOC104424331 LOC104424449 LOC104425237 LOC104425314 LOC104425519 LOC104425779 LOC104425802 LOC104426140 LOC104426753 LOC104426864 LOC104426879 LOC104429698 LOC104432941 LOC104433109 LOC104433288 LOC104433580 LOC104433787 LOC104433935 LOC104435698 LOC104437808 LOC104438209 LOC104440057 LOC104441045
LOC104441280 LOC104441326 LOC104441704 LOC104441853 LOC104441974 LOC104442372 LOC104443361 LOC104443414 LOC104443424 LOC104443586 LOC104443750 LOC104443843 LOC104443939 LOC104443998 LOC104444351 LOC104444887 LOC104445132 LOC104445316 LOC104445475 LOC104448181 LOC104449520 LOC104450202 LOC104450268 LOC104450309 LOC104451002
LOC104451223 LOC104452717 LOC104452720 LOC104452721 LOC104453144 LOC104453294 LOC104453657 LOC104453756 LOC104454041 LOC104454270 LOC104456049 LOC104456548 LOC104456562 LOC108955696

Organellar DNA replication (29):
- LOC104437275 (DNA topoisomerase 1)
- LOC108957812 (DNA repair RAD52-like protein 2, chloroplastic)
- Eucgr.J02926
- Eucgr.C03475
- LOC104423059 (DNA repair protein RadA)
- LOC104432514 (DNA polymerase I)
- LOC104448661 (DNA repair protein recA homolog 1, chloroplastic)
- LOC104414648 (single-stranded DNA-binding protein, mitochondrial)
- LOC104444658 (DNA repair protein recA homolog 2, mitochondrial)
- LOC104433892 (Holliday junction resolvase MOC1, chloroplastic)
- LOC104436468 (DNA repair protein recA homolog 3, mitochondrial)
- Eucgr.L02896
- LOC104450782 (5'-3' exonuclease)
- LOC104421174 (DNA gyrase subunit A, chloroplastic/mitochondrial)
- LOC104427426 (protein OSB2, chloroplastic)
- LOC104453713 (ATP-dependent DNA helicase homolog RECG, chloroplastic)
- LOC104421330 (single-stranded DNA-binding protein, mitochondrial)
- LOC104441581 (twinkle homolog protein, chloroplastic/mitochondrial)
- LOC104449096 (uncharacterized LOC104449096)
- LOC104422236 (DNA repair RAD52-like protein 2, chloroplastic)
- LOC104434082 (protein OSB2, chloroplastic)
- LOC104449353 (protein OSB1, mitochondrial)
- LOC104450743 (DNA repair RAD52-like protein 1, mitochondrial)
- LOC104444038 (DNA gyrase subunit B, chloroplastic/mitochondrial)
- Eucgr.G00548
- LOC104414413 (DNA mismatch repair protein MSH1, mitochondrial)
- LOC104453975 (single-stranded DNA-binding protein WHY1, chloroplastic)
- LOC104424980 (single-stranded DNA-binding protein WHY2, mitochondrial)
- LOC104448335 (DNA polymerase I A, chloroplastic/mitochondrial)

Organelle division (29):
Eucgr.K00322 LOC104419877 LOC104419932 LOC104424348 LOC104425364 LOC104425647 LOC104426050 LOC104427642 LOC104428556 LOC104433416 LOC104433870 LOC104433961 LOC104440792 LOC104441742 LOC104441782 LOC104442061 LOC104442153 LOC104443490 LOC104447792 LOC104448379 LOC104448809 LOC104450274 LOC104450333 LOC104453383 LOC104453610
LOC104454129 LOC104456427 LOC104457004 LOC120288225

Germline development (16):
- Eucgr.I01518
- LOC104417524 (protein GAMETE EXPRESSED 2)
- LOC104421377 (E3 ubiquitin-protein ligase RHF2A)
- LOC104422386 (E3 ubiquitin-protein ligase APD2)
- LOC104423659 (protein GAMETE EXPRESSED 3)
- LOC104424634 (E3 ubiquitin-protein ligase RHF1A)
- LOC104425558 (E3 ubiquitin-protein ligase RHF2A)
- LOC104426377 (E3 ubiquitin-protein ligase APD2)
- LOC104426975 (fatty alcohol:caffeoyl-CoA acyltransferase)
- LOC104435602 (protein DMP8)
- LOC104441796 (protein HAPLESS 2)
- LOC104445707 (uncharacterized LOC104445707)
- LOC104446351 (transcription factor DUO1)
- LOC104447838 (E3 ubiquitin-protein ligase APD2)
- LOC104452000 (protein GAMETE EXPRESSED 1)
- LOC104456225 (protein GAMETE CELL DEFECTIVE 1, mitochondrial)

MapMan bin: Cell cycle organisation
Identifier: 13
Child terms with annotated genes: Cell cycle organisation > cell cycle control (91); Cell cycle organisation > DNA replication (104); Cell cycle organisation > mitosis and meiosis (161); Cell cycle organisation > cytokinesis (89); Cell cycle organisation > organellar DNA replication (29); Cell cycle organisation > organelle division (29); Cell cycle organisation > germline development (16)
